# Fanconi anemia pathway - Salvelinus namaycush (lake trout)
KEGG pathway snh03460
Organism: Salvelinus namaycush (lake trout) (Eukaryotes > Animals > Fishes > other Teleostei)
Derived from the reference map by orthology, which does not show that the pathway is active here.
Class: Genetic Information Processing > Replication and repair

Interactions and regulation (reference wiring, genes placed by orthology)
  Key: -> activation, -| inhibition, => induced expression, =| repressed expression, --- binding, -+- dissociation, ..> indirect effect, -/- lost interaction, ... state change.
  The complex of 120037981 [ATRIP] + atr phosphorylates fancm, 120066205 [FANCA], fancg and fanci
  fancm --- faap24; cenps/120044686 [STRA13]/120044687 [STRA13]
  faap24 --- telo2
  telo2 -> atr
  atr phosphorylates 120046291 [BRCA1]
  the complex of usp1 + 120028033 [WDR48]/120051022 [WDR48]/120056179 [WDR48] -| fancl
  The complex of fancm + fancg + fancl + faap100 + 120066205 [FANCA] + fancb + cenps/120044686 [STRA13]/120044687 [STRA13] + fancc + faap24 + 120020316 [HES1] group (120020316 [HES1], 120053351 [HES1], 120054398 [HES1], 120055488 [HES1], 120058933 [HES1], 120060603 [HES1]) + fance + fancf ubiquitinates fanci and fancd2
  fancd2 -> brca2; fan1
  brca2 -> 120019446 [RAD51]/120024135 [RAD51]
  fan1 -> the complex of mlh1 + pms2
  the complex of blm + rmi1 + 120034065 [RMI2]/120044542 [RMI2] + top3b --- fancm; rpa3 group (rpa3, 120018185 [RFA1], 120028892 [RFA1], 120030871 [RFA2], 120048313 [RFA2], 120027337 [RPA3])
  brip1 --- the complex of 120023733 [PALB2] + brca2
  brip1 -> the complex of mlh1 + pms2
  the complex of 120023733 [PALB2] + brca2 -> rad51c

Genes
  rev3l (120019271): DNA polymerase zeta catalytic subunit [K02350; EC 2.7.7.7]
  120024019: DNA polymerase zeta catalytic subunit-like [K02350; EC 2.7.7.7]
  top3b (120066335): DNA topoisomerase 3-beta-1 [K03165; EC 5.6.2.1]
  polh (120017643): DNA polymerase eta [K03509; EC 2.7.7.7]
  poli (120054710): DNA polymerase iota isoform X1 [K03510; EC 2.7.7.7]
  polk (120031617): DNA polymerase kappa [K03511; EC 2.7.7.7]
  120058491: DNA repair protein REV1-like [K03515; EC 2.7.7.-]
  rev1 (120064305): DNA repair protein REV1 isoform X1 [K03515; EC 2.7.7.-]
  120019446: DNA repair protein RAD51 homolog 1 [K04482]
  120024135: DNA repair protein RAD51 homolog 1-like [K04482]
  120020316: transcription factor HES-1-B-like [K06054]
  120053351: transcription factor HES-1-like [K06054]
  120054398: transcription factor HES-1-B-like [K06054]
  120055488: transcription factor HES-1-A-like [K06054]
  120058933: transcription factor HES-4-B-like isoform X1 [K06054]
  120060603: transcription factor HES-4-B-like [K06054]
  atr (120035287): serine/threonine-protein kinase ATR [K06640; EC 2.7.11.1]
  120018185: replication protein A 70 kDa DNA-binding subunit-like [K07466]
  120028892: replication protein A 70 kDa DNA-binding subunit-like [K07466]
  mlh1 (120017509): DNA mismatch repair protein Mlh1 [K08734]
  brca2 (120028573): breast cancer type 2 susceptibility protein [K08775]
  mus81 (120030385): crossover junction endonuclease MUS81 [K08991; EC 3.1.22.-]
  slx4 (120017599): structure-specific endonuclease subunit SLX4 [K10484]
  120046291: breast cancer type 1 susceptibility protein homolog [K10605; EC 2.3.2.27]
  fancl (120017639): E3 ubiquitin-protein ligase FANCL isoform X1 [K10606; EC 2.3.2.27]
  120030871: replication protein A 32 kDa subunit-like [K10739]
  120048313: replication protein A 32 kDa subunit-like isoform X1 [K10739]
  rpa3 (120022515): replication protein A 14 kDa subunit isoform X1 [K10740]
  120027337: replication protein A 14 kDa subunit-like [K10740]
  ercc4 (120029860): DNA repair endonuclease XPF [K10848; EC 3.1.-.-]
  ercc1 (120064095): DNA excision repair protein ERCC-1 [K10849]
  pms2 (120029490): mismatch repair endonuclease PMS2 isoform X1 [K10858]
  rad51c (120057021): DNA repair protein RAD51 homolog 3 [K10870]
  eme1 (120045667): crossover junction endonuclease EME1 [K10882; EC 3.1.22.-]
  120066205: Fanconi anemia group A protein-like isoform X1 [K10888]
  fancb (120064091): Fanconi anemia group B protein isoform X1 [K10889]
  fancc (120044330): Fanconi anemia group C protein isoform X1 [K10890]
  fancd2 (120061495): Fanconi anemia group D2 protein [K10891]
  fance (120059105): Fanconi anemia group E protein [K10892]
  fancf (120051727): Fanconi anemia group F protein [K10893]
  fancg (120054853): Fanconi anemia group G protein [K10894]
  fanci (120066398): Fanconi anemia group I protein [K10895]
  fancm (120023612): Fanconi anemia group M protein [K10896]
  120023733: uncharacterized protein LOC120023733 [K10897]
  faap24 (120066709): Fanconi anemia core complex-associated protein 24 [K10898]
  blm (120066285): Bloom syndrome protein homolog [K10901; EC 5.6.2.4]
  120037981: ATR-interacting protein [K10905]
  rmi1 (120054060): recQ-mediated genome instability protein 1 [K10990]
  faap100 (120030082): Fanconi anemia core complex-associated protein 100 [K10993]
  telo2 (120060876): telomere length regulation protein TEL2 homolog isoform X1 [K11137]
  cenps (120058907): centromere protein S [K11511]
  usp1 (120055031): ubiquitin carboxyl-terminal hydrolase 1 isoform X1 [K11832; EC 3.4.19.12]
  slx1b (120030565): structure-specific endonuclease subunit SLX1 isoform X1 [K15078; EC 3.6.1.-]
  120044686: centromere protein X-like [K15360]
  120044687: centromere protein X-like isoform X1 [K15360]
  120028033: WD repeat-containing protein 48-like isoform X1 [K15361]
  120051022: WD repeat-containing protein 48 isoform X1 [K15361]
  120056179: WD repeat-containing protein 48-like isoform X1 [K15361]
  brip1 (120018573): Fanconi anemia group J protein [K15362; EC 5.6.2.3]
  fan1 (120052331): fanconi-associated nuclease 1 [K15363; EC 3.1.21.-, 3.1.4.1]
  120034065: recQ-mediated genome instability protein 2-like [K15365]
  120044542: recQ-mediated genome instability protein 2-like [K15365]
  120048994: LOW QUALITY PROTEIN: DNA polymerase nu-like [K16618; EC 2.7.7.7]
